A KEGG organism pathway
Organism: Enterococcus faecium Aus0085 (Prokaryotes > Bacteria > Bacilli > Enterococcus)
Genes are placed on KEGG's reference pathway by orthology. The organism may not use every step.

[Reaction sequence 1]
1. D-Glucose 1-phosphate => dTDP-glucose. dTTP + D-Glucose 1-phosphate <=> Diphosphate + dTDP-glucose (R02328, EC 2.7.7.24). Catalysed by glucose-1-phosphate thymidylyltransferase: rmlA (EFAU085_00934).
2. dTDP-glucose => dTDP-4-oxo-6-deoxy-D-glucose. dTDP-glucose <=> dTDP-4-oxo-6-deoxy-D-glucose + H2O (R06513, EC 4.2.1.46). Catalysed by dTDP-glucose 4,6-dehydratase: rmlB (EFAU085_00936).
3. dTDP-4-oxo-6-deoxy-D-glucose <=> dTDP-4-dehydro-beta-L-rhamnose (R06514, EC 5.1.3.13). Catalysed by dTDP-4-dehydrorhamnose 3,5-epimerase: EFAU085_00935, EFAU085_01979.
4. dTDP-4-dehydro-beta-L-rhamnose => dTDP-L-rhamnose. dTDP-L-rhamnose + NADP+ <=> dTDP-4-dehydro-beta-L-rhamnose + NADPH + H+ (R02777, EC 1.1.1.133). Catalysed by dTDP-4-dehydrorhamnose reductase: EFAU085_00937.

[Compounds on the reference map, across all species]
D-Glucose 1-phosphate; dTDP-4-dehydro-beta-L-rhamnose; dTDP-glucose; dTDP-6-deoxy-beta-L-talose; dTDP-L-rhamnose; dTDP-4-amino-4,6-dideoxy-D-glucose; dTDP-D-glucuronate; dTDP-3,4-dioxo-2,6-dideoxy-D-glucose; dTDP-D-fucose; dTDP-4-dimethylamino-4,6-dideoxy-5-C-methyl-D-allose; dTDP-4-oxo-5-C-methyl-L-rhamnose; dTDP-4-amino-4,6-dideoxy-5-C-methyl-D-allose; dTDP-4-oxo-6-deoxy-D-glucose; dTDP-3-oxo-6-deoxy-D-glucose; dTDP-3-oxo-4,6-dideoxy-D-glucose; dTDP-3-amino-3,4,6-trideoxy-D-glucose; dTDP-D-desosamine; dTDP-6-deoxy-D-allose; dTDP-3-methyl-4-oxo-2,6-dideoxy-L-allose; dTDP-L-mycarose; Maltol; dTDP-L-megosamine; dTDP-L-olivose; dTDP-L-oleandrose; dTDP-4-oxo-2,6-dideoxy-D-glucose; dTDP-3-amino-3,6-dideoxy-D-glucose; dTDP-4-oxo-6-deoxy-D-allose; dTDP-4-oxo-2,6-dideoxy-L-mannose; dTDP-4-oxo-2,6-dideoxy-D-allose; dTDP-D-mycaminose; dTDP-3-amino-2,3,6-trideoxy-4-keto-D-glucose; dTDP-5-dimethyl-L-lyxose; dTDP-3-oxo-2,6-dideoxy-D-glucose; dTDP-2,6-dideoxy-D-kanosamine; dTDP-D-angolosamine; dTDP-4-oxo-2,3,6-trideoxy-D-glucose; dTDP-4-amino-2,3,4,6-tetradeoxy-D-glucose; dTDP-D-forosamine; dTDP-3-methyl-4-oxo-2,6-dideoxy-D-glucose; dTDP-3-amino-3,6-dideoxy-alpha-D-galactopyranose; dTDP-3-dimethylamino-3,6-dideoxy-alpha-D-galactopyranose; dTDP-3-dehydro-6-deoxy-alpha-D-galactopyranose; dTDP-3-acetamido-3,6-dideoxy-alpha-D-galactopyranose; dTDP-alpha-D-fucofuranose; dTDP-3-O-methyl-4-oxo-2,6-dideoxy-L-mannose; dTDP-3-N,N-dimethylamino-2,3,6-trideoxy-4-keto-D-glucose; dTDP-3-N,N-dimethylamino-4-oxo-2,3,6-trideoxy-L-allose; dTDP-4-hydroxyamino-4,6-dideoxy-alpha-D-glucose; dTDP-4-deoxy-4-thio-alpha-D-digitoxose; dTDP-3-O-methyl-beta-L-rhamnose; dTDP-4-oxo-alpha-D-xylose; dTDP-4-oxo-2-deoxy-alpha-D-pentos-2-ene; dTDP-4-oxo-2-deoxy-beta-L-xylose; dTDP-4-amino-2,4-dideoxy-beta-L-xylose; dTDP-4-methylamino-2,4-dideoxy-beta-L-xylose; dTDP-4-ethylamino-3-O-methyl-2,4-dideoxy-L-threo-pentopyranose; dTDP-3-methyl-4-oxo-alpha-D-ribopyranose; dTDP-madurosamine

The pathway described above: Polyketide sugar unit biosynthesis - Enterococcus faecium Aus0085
KEGG pathway efau00523
Class: Metabolism > Metabolism of terpenoids and polyketides

[Modules complete in this genome]
  dTDP-L-Rha biosynthesis, Glc-1P => dTDP-L-Rha (M00793)

[Related pathways]
  Amino sugar and nucleotide sugar metabolism; Streptomycin biosynthesis
